# Mismatch repair - Enterocloster clostridioformis
KEGG pathway eclf03430
Organism: Enterocloster clostridioformis (Prokaryotes > Bacteria > Clostridia > Enterocloster)
Derived from the reference map by orthology, which does not show that the pathway is active here.
Only part of this genome's gene assignments is listed here.
Class: Genetic Information Processing > Replication and repair

DNA mismatch repair (MMR) is a highly conserved biological pathway that plays a key role in maintaining genomic stability. MMR corrects DNA mismatches generated during DNA replication, thereby preventing mutations from becoming permanent in dividing cells. MMR also suppresses homologous recombination and was recently shown to play a role in DNA damage signaling. Defects in MMR are associated with genome-wide instability, predisposition to certain types of cancer including HNPCC, resistance to certain chemotherapeutic agents, and abnormalities in meiosis and sterility in mammalian systems. The Escherichia coli MMR pathway has been extensively studied and is well characterized. In E. coli, the mismatch-activated MutS-MutL-ATP complex licenses MutH to incise the nearest unmethylated GATC sequence. UvrD and an exonuclease generate a gap. This gap is filled by pol III and DNA ligase. The GATC sites are then methylated by Dam. Several human MMR proteins have been identified based on their homology to E. coli MMR proteins. These include human homologs of MutS and MutL. Although E. coli MutS and MutL proteins are homodimers, human MutS and MutL homologs are heterodimers. The role of hemimethylated dGATC sites as a signal for strand discrimination is not conserved from E. coli to human. Human MMR is presumed to be nick-directed in vivo, and is thought to discriminate daughter and template strands using a strand-specific nick.

## Genes
  ligA (QMP25_04630): DNA ligase (NAD+) [K01972; EC 6.5.1.2]
  ligA (QMP25_30835): DNA ligase (NAD+) [K01972; EC 6.5.1.2]
  holA (QMP25_16650): DNA polymerase III subunit delta [K02340; EC 2.7.7.7]
  holB (QMP25_29180): DNA polymerase III subunit delta' [K02341; EC 2.7.7.7]
  dnaX (QMP25_28640): DNA polymerase III subunit gamma/tau [K02343; EC 2.7.7.7]
  mutS (QMP25_10170): DNA mismatch repair protein MutS [K03555]
  mutL (QMP25_08610): DNA mismatch repair protein MutL [K03572]
  xseA (QMP25_00810): exodeoxyribonuclease VII large subunit [K03601; EC 3.1.11.6]
  xseB (QMP25_00815): exodeoxyribonuclease VII small subunit [K03602; EC 3.1.11.6]
  QMP25_32615: endonuclease MutS2 [K07456]
  recJ (QMP25_37485): single-stranded-DNA-specific exonuclease [K07462; EC 3.1.-.-]
